A KEGG organism pathway
Organism: Thermoanaerobacterium saccharolyticum (Prokaryotes > Bacteria > Clostridia > Thermoanaerobacterium)
Projected from a reference pathway through KEGG orthologs, so not all of it need apply to this organism.

## Reaction sequence 1
1. alpha-D-Glucose => alpha-D-Glucose 6-phosphate. ATP + alpha-D-Glucose <=> ADP + alpha-D-Glucose 6-phosphate (R01786, EC 2.7.1.2). Catalysed by glucokinase: Tsac_2297, Tsac_0634, Tsac_1255.
2. alpha-D-Glucose 6-phosphate <=> D-Fructose 6-phosphate (R13199, EC 5.3.1.9). Catalysed by glucose-6-phosphate isomerase: Tsac_1393.
3. D-Fructose 6-phosphate => D-Fructose 1,6-bisphosphate. ATP + D-Fructose 6-phosphate <=> ADP + D-Fructose 1,6-bisphosphate (R00756, EC 2.7.1.11). Catalysed by 6-phosphofructokinase 1: Tsac_1362.
4. D-Fructose 1,6-bisphosphate <=> Glycerone phosphate + D-Glyceraldehyde 3-phosphate (R01068, EC 4.1.2.13). Catalysed by fructose-bisphosphate aldolase, class II: Tsac_0328.
5. Glycerone phosphate <=> D-Glyceraldehyde 3-phosphate. D-Glyceraldehyde 3-phosphate <=> Glycerone phosphate (R01015, EC 5.3.1.1). Catalysed by triosephosphate isomerase (TIM): Tsac_2312, Tsac_2484.
6. D-Glyceraldehyde 3-phosphate <=> 3-Phospho-D-glyceroyl phosphate. D-Glyceraldehyde 3-phosphate + Orthophosphate + NAD+ <=> 3-Phospho-D-glyceroyl phosphate + NADH + H+ (R01061, EC 1.2.1.12). Catalysed by glyceraldehyde 3-phosphate dehydrogenase (phosphorylating): Tsac_2486.
7. 3-Phospho-D-glyceroyl phosphate <=> 3-Phospho-D-glycerate. ATP + 3-Phospho-D-glycerate <=> ADP + 3-Phospho-D-glyceroyl phosphate (R01512, EC 2.7.2.3). Catalysed by phosphoglycerate kinase: Tsac_2485.
8. 3-Phospho-D-glycerate <=> 2-Phospho-D-glycerate. 2-Phospho-D-glycerate <=> 3-Phospho-D-glycerate (R01518, EC 5.4.2.12). Catalysed by 2,3-bisphosphoglycerate-independent phosphoglycerate mutase: Tsac_2483.
9. 2-Phospho-D-glycerate <=> Phosphoenolpyruvate. 2-Phospho-D-glycerate <=> Phosphoenolpyruvate + H2O (R00658, EC 4.2.1.11). Catalysed by enolase 1/2/3: Tsac_2482.
10. Phosphoenolpyruvate => Pyruvate. ATP + Pyruvate <=> ADP + Phosphoenolpyruvate (R00200, EC 2.7.1.40). Catalysed by pyruvate kinase: Tsac_1363.

## Further reactions
- Oxaloacetate => Phosphoenolpyruvate. ATP + Oxaloacetate <=> ADP + Phosphoenolpyruvate + CO2 (R00341, EC 4.1.1.49). Catalysed by phosphoenolpyruvate carboxykinase (ATP): Tsac_2170.
- Pyruvate <=> Acetyl-CoA. 2 Reduced ferredoxin + Acetyl-CoA + CO2 + 2 H+ <=> 2 Oxidized ferredoxin + Pyruvate + CoA (R01196, EC 1.2.7.1, 1.2.7.11). Catalysed by 2-oxoglutarate/2-oxoacid ferredoxin oxidoreductase subunit alpha: Tsac_0380, Tsac_2162, Tsac_2179, Tsac_1065; 2-oxoglutarate/2-oxoacid ferredoxin oxidoreductase subunit beta: Tsac_0381, Tsac_2161, Tsac_2178, Tsac_1066; pyruvate-ferredoxin/flavodoxin oxidoreductase: Tsac_0046, Tsac_0915.
- Enzyme N6-(dihydrolipoyl)lysine <=> Enzyme N6-(lipoyl)lysine. Enzyme N6-(dihydrolipoyl)lysine + NAD+ <=> Enzyme N6-(lipoyl)lysine + NADH + H+ (R07618, EC 1.8.1.4). Catalysed by dihydrolipoyl dehydrogenase: Tsac_2347.
- beta-D-Glucose => beta-D-Glucose 6-phosphate. ATP + beta-D-Glucose <=> ADP + beta-D-Glucose 6-phosphate (R01600, EC 2.7.1.2). Catalysed by glucokinase: Tsac_2297, Tsac_0634, Tsac_1255.
- alpha-D-Glucose 6-phosphate <=> beta-D-Glucose 6-phosphate (R02739, EC 5.3.1.9). Catalysed by glucose-6-phosphate isomerase: Tsac_1393.
- alpha-D-Glucose 6-phosphate <=> beta-D-Fructose 6-phosphate (R02740, EC 5.3.1.9). Catalysed by glucose-6-phosphate isomerase: Tsac_1393.
- Pyruvate <=> Phosphoenolpyruvate. ATP + Pyruvate + Orthophosphate <=> AMP + Phosphoenolpyruvate + Diphosphate (R00206, EC 2.7.9.1). Catalysed by pyruvate, orthophosphate dikinase: Tsac_2038.
- (S)-Lactate <=> Pyruvate. (S)-Lactate + NAD+ <=> Pyruvate + NADH + H+ (R00703, EC 1.1.1.27). Catalysed by L-lactate dehydrogenase: Tsac_0179.
- Ethanol <=> Acetaldehyde. Ethanol + NAD+ <=> Acetaldehyde + NADH + H+ (R00754, EC 1.1.1.1). Catalysed by alcohol dehydrogenase: Tsac_1049; acetaldehyde dehydrogenase / alcohol dehydrogenase: Tsac_0416.
- D-Glucose 1-phosphate <=> alpha-D-Glucose 6-phosphate (R00959, EC 5.4.2.2). Catalysed by phosphomannomutase / phosphoglucomutase: Tsac_1474.
- D-Glucose => alpha-D-Glucose 6-phosphate. Protein N(pi)-phospho-L-histidine + D-Glucose <=> Protein histidine + alpha-D-Glucose 6-phosphate (R02738, EC 2.7.1.199). Catalysed by sugar PTS system EIIA component: Tsac_0108, Tsac_0031.
- Salicin => Salicin 6-phosphate. Protein N(pi)-phospho-L-histidine + Salicin <=> Protein histidine + Salicin 6-phosphate (R04394, EC 2.7.1.-). Catalysed by sugar PTS system EIIA component: Tsac_0108, Tsac_0031.
- Salicin 6-phosphate => beta-D-Glucose 6-phosphate. Salicin 6-phosphate + H2O <=> Salicyl alcohol + beta-D-Glucose 6-phosphate (R05134, EC 3.2.1.86). Catalysed by 6-phospho-beta-glucosidase: Tsac_0110; 6-phospho-beta-glucosidase: Tsac_1269.
- Arbutin => Arbutin 6-phosphate. Protein N(pi)-phospho-L-histidine + Arbutin <=> Protein histidine + Arbutin 6-phosphate (R05132, EC 2.7.1.-). Catalysed by sugar PTS system EIIA component: Tsac_0108, Tsac_0031.
- Arbutin 6-phosphate => beta-D-Glucose 6-phosphate. Arbutin 6-phosphate + H2O <=> Hydroquinone + beta-D-Glucose 6-phosphate (R05133, EC 3.2.1.86). Catalysed by 6-phospho-beta-glucosidase: Tsac_0110; 6-phospho-beta-glucosidase: Tsac_1269.

The pathway described above: Glycolysis / Gluconeogenesis - Thermoanaerobacterium saccharolyticum
KEGG pathway tsh00010
Class: Metabolism > Carbohydrate metabolism

## Modules complete in this genome
- Glycolysis, core module involving three-carbon compounds (M00002)
- Glycolysis (Embden-Meyerhof pathway), glucose => pyruvate (M00001)
- Pyruvate oxidation, pyruvate => acetyl-CoA (M00307)
